Organism: Hymenobacter fodinae. Proteins placed by automatic annotation (unreviewed entries).

Sub-pathway: L-histidine from 5-phospho-alpha-D-ribose 1-diphosphate
Step 1 of 9: ATP phosphoribosyltransferase (EC 2.4.2.17). Genes: hisG (EU556_21275, A0A4Z0P0N1)
  1-(5-phospho-beta-D-ribosyl)-ATP + diphosphate = 5-phospho-alpha-D-ribose 1-diphosphate + ATP [RHEA:18473]
Step 3 of 9: phosphoribosyl-AMP cyclohydrolase (EC 3.5.4.19); phosphoribosyl-ATP diphosphatase (EC 3.6.1.31). Genes: hisI (EU556_21310, A0A4Z0P1Q4)
  1-(5-phospho-beta-D-ribosyl)-5'-AMP + H2O = 1-(5-phospho-beta-D-ribosyl)-5-[(5-phospho-beta-D-ribosylamino)methylideneamino]imidazole-4-carboxamide [RHEA:20049]
  1-(5-phospho-beta-D-ribosyl)-ATP + H2O = 1-(5-phospho-beta-D-ribosyl)-5'-AMP + diphosphate + H(+) [RHEA:22828]
Step 4 of 9: 1-(5-phosphoribosyl)-5-[(5-phosphoribosylamino)methylideneamino]imidazole-4-carboxamide isomerase (EC 5.3.1.16). Genes: hisA (EU556_21300, A0A4Z0P1U3)
  1-(5-phospho-beta-D-ribosyl)-5-[(5-phospho-beta-D-ribosylamino)methylideneamino]imidazole-4-carboxamide = 5-[(5-phospho-1-deoxy-D-ribulos-1-ylimino)methylamino]-1-(5-phospho-beta-D-ribosyl)imidazole-4-carboxamide [RHEA:15469]
Step 5 of 9: imidazole glycerol-phosphate synthase (EC 4.3.2.10). Genes: hisF (EU556_21305, A0A4Z0P1B3)
  5-[(5-phospho-1-deoxy-D-ribulos-1-ylimino)methylamino]-1-(5-phospho-beta-D-ribosyl)imidazole-4-carboxamide + L-glutamine = D-erythro-1-(imidazol-4-yl)glycerol 3-phosphate + 5-amino-1-(5-phospho-beta-D-ribosyl)imidazole-4-carboxamide + L-glutamate + H(+) [RHEA:24793]
Step 5 of 9: imidazole glycerol-phosphate synthase (EC 4.3.2.10); glutaminase (EC 3.5.1.2). Genes: hisH (EU556_21295, A0A4Z0P3H7)
  5-[(5-phospho-1-deoxy-D-ribulos-1-ylimino)methylamino]-1-(5-phospho-beta-D-ribosyl)imidazole-4-carboxamide + L-glutamine = D-erythro-1-(imidazol-4-yl)glycerol 3-phosphate + 5-amino-1-(5-phospho-beta-D-ribosyl)imidazole-4-carboxamide + L-glutamate + H(+) [RHEA:24793]
  L-glutamine + H2O = L-glutamate + NH4(+) [RHEA:15889]
Step 6 of 9: imidazoleglycerol-phosphate dehydratase (EC 4.2.1.19); histidinol-phosphatase (EC 3.1.3.15). Genes: hisB (EU556_21290, A0A4Z0P3E2)
  D-erythro-1-(imidazol-4-yl)glycerol 3-phosphate = 3-(imidazol-4-yl)-2-oxopropyl phosphate + H2O [RHEA:11040]
  L-histidinol phosphate + H2O = L-histidinol + phosphate [RHEA:14465]
Step 7 of 9: histidinol-phosphate transaminase (EC 2.6.1.9). Genes: hisC (EU556_21285, A0A4Z0P1U9)
  L-histidinol phosphate + 2-oxoglutarate = 3-(imidazol-4-yl)-2-oxopropyl phosphate + L-glutamate [RHEA:23744]
Step 9 of 9: histidinol dehydrogenase (EC 1.1.1.23). Genes: hisD (EU556_21280, A0A4Z0P0P0)
  L-histidinol + 2 NAD(+) + H2O = L-histidine + 2 NADH + 3 H(+) [RHEA:20641]

Pathway: L-histidine biosynthesis (amino-acid biosynthesis) in Hymenobacter fodinae.
